# Folate transport and metabolism - Hymenobacter taeanensis
KEGG pathway hts04981
Organism: Hymenobacter taeanensis (Prokaryotes > Bacteria > Bacteroidota > Hymenobacter)
Genes are placed on KEGG's reference pathway by orthology. The organism may not use every step.
Class: Organismal Systems > Digestive system

[Genes]
  HMJ29_05860: 5-formyltetrahydrofolate cyclo-ligase [K01934; EC 6.3.3.2]
  HMJ29_20255: dihydrofolate reductase [K00287; EC 1.5.1.3]
  HMJ29_07300: serine hydroxymethyltransferase [K00600; EC 2.1.2.1]
  HMJ29_17970: thymidylate synthase [K00560; EC 2.1.1.45]
  metH (HMJ29_06265): methionine synthase [K00548; EC 2.1.1.13]
